salvigenin biosynthesis

Organism: Medicago truncatula
Source: MtruncatulaCyc table of 20230103 (computationally predicted pathway/genome database)

Identifier: PWY-7325
Pathway class: Flavone Biosynthesis
Linked pathways: naringenin -> flavonoid biosynthesis
Evidence in the reference record: computational

Summary (from the reference record of this pathway):
Salvigenin is a flavonoid found in sweet basil (Ocimum basilicum) and numerous other plant species [PMID 20804824, 21893325, 22923679]. Flavonoids are found throughout the plant kingdom where they play diverse and important physiological roles [PMID 21880658]. Many of these structurally diverse compounds also have an impact on human health and the enzymes involved in their production are attractive candidates for metabolic engineering [PMID 21732240]. Notably, salvigenin has neuroprotective effects, likely due to its antioxidant activity [PMID 22899171]. Flavone metabolism in basil appears to occur in complex manner. While apigenin appears to be a general precursor of this pathway multiple routes with varying orders of hydroxylation and methylation seem to be involved in the production of salvigenin [PMID 23184958]. A similar pattern is found in the downstream nevadensin biosynthesis pathway [PMID 23747095]. Both of these pathways take place in the peltate trichomes on basil leaves [PMID 23184958]. The pathway has been delineated based on the experimental approach of integrating biochemical, metabolic and transcript data which provide insights into substrate preferences for the various O-methyltransferases and metabolite fluxes within the metabolic network of salvigenin biosynthesis. The occurrence and availability of accumulating intermediates (genkwanin, apigenin-7,4'-dimethyl ether, ladanein, cirsimaritin and salvigenin) and key compounds such as apigenin and scutellarein 7-methyl ether obtained from metabolite profiles in connection with substrate affinities of 7-O (FOMT1+2), 6-O (FOMT4+6), and 4'-O-methyltransferases (FOMT3+5) directs the order of the metabolite decoration with methyl and hydroxyl groups in this pathway and indicates the most favorable biosynthetic route [PMID 22923679].

Reactions in order:
1. (2S)-naringenin + dioxygen + NADPH => apigenin + NADP+ + 2 H2O (EC 1.14.13; RXN-7650)
   enzyme: apigenin synthase, encoded by MtrunA17_Chr1g0207841, MtrunA17_Chr1g0207851, MtrunA17_Chr4g0030701, MtrunA17_Chr4g0030711
2. S-adenosyl-L-methionine + apigenin => S-adenosyl-L-homocysteine + genkwanin (EC 2.1.1; RXN-14661)
   no enzyme is linked to this step in the database
3. genkwanin + dioxygen + NADPH + H+ => scutellarein 7-methyl ether + H2O + NADP+ (EC 1.14.13; RXN-14748)
   enzyme: genkwanin 6-hydroxylase, encoded by MtrunA17_Chr2g0304871, MtrunA17_Chr3g0082701, MtrunA17_Chr4g0008101, MtrunA17_Chr4g0046631, MtrunA17_Chr4g0046634, MtrunA17_Chr6g0451641, MtrunA17_Chr6g0451691, MtrunA17_Chr6g0451741, MtrunA17_Chr6g0451751, MtrunA17_Chr6g0451771, MtrunA17_Chr6g0451781, MtrunA17_Chr6g0451794, MtrunA17_Chr6g0451811, MtrunA17_Chr6g0466901, MtrunA17_Chr6g0466941
4. S-adenosyl-L-methionine + scutellarein 7-methyl ether => cirsimaritin + S-adenosyl-L-homocysteine + H+ (EC 2.1.1; RXN-15528)
   no enzyme is linked to this step in the database
5. S-adenosyl-L-methionine + cirsimaritin => salvigenin + S-adenosyl-L-homocysteine + H+ (EC 2.1.1; RXN-15530)
   no enzyme is linked to this step in the database
6. S-adenosyl-L-methionine + scutellarein 7-methyl ether => ladanein + S-adenosyl-L-homocysteine + H+ (EC 2.1.1; RXN-15529)
   no enzyme is linked to this step in the database
   follows step 3
7. S-adenosyl-L-methionine + genkwanin => H+ + apigenin-7,4'-dimethyl ether + S-adenosyl-L-homocysteine (EC 2.1.1; RXN-14750)
   no enzyme is linked to this step in the database
   follows step 2
8. apigenin-7,4'-dimethyl ether + dioxygen + NADPH + H+ => ladanein + H2O + NADP+ (EC 1.14.13; RXN-14751)
   enzyme: apigenin-7,4'-dimethyl ether 6-hydroxylase, encoded by MtrunA17_Chr2g0304871, MtrunA17_Chr3g0082701, MtrunA17_Chr4g0008101, MtrunA17_Chr4g0046631, MtrunA17_Chr4g0046634, MtrunA17_Chr6g0451641, MtrunA17_Chr6g0451691, MtrunA17_Chr6g0451741, MtrunA17_Chr6g0451751, MtrunA17_Chr6g0451771, MtrunA17_Chr6g0451781, MtrunA17_Chr6g0451794, MtrunA17_Chr6g0451811, MtrunA17_Chr6g0466901, MtrunA17_Chr6g0466941
9. S-adenosyl-L-methionine + ladanein => H+ + salvigenin + S-adenosyl-L-homocysteine (EC 2.1.1; RXN-14752)
   no enzyme is linked to this step in the database
   follows step 6, 7

Genes (19): MtrunA17_Chr1g0207841, MtrunA17_Chr1g0207851, MtrunA17_Chr4g0030701, MtrunA17_Chr4g0030711, MtrunA17_Chr2g0304871, MtrunA17_Chr3g0082701, MtrunA17_Chr4g0008101, MtrunA17_Chr4g0046631, MtrunA17_Chr4g0046634, MtrunA17_Chr6g0451641, MtrunA17_Chr6g0451691, MtrunA17_Chr6g0451741, MtrunA17_Chr6g0451751, MtrunA17_Chr6g0451771, MtrunA17_Chr6g0451781, MtrunA17_Chr6g0451794, MtrunA17_Chr6g0451811, MtrunA17_Chr6g0466901, MtrunA17_Chr6g0466941
